MapMan bin: Lipid metabolism > glycerolipid metabolism > phosphatidylcholine biosynthesis > acyl-CoA:lysophosphatidylcholine acyltransferase
Species: Cucumis sativus
Database: MapMan bin assignment (MapMan store resource 536)
Identifier: 5.2.5.6
Parent bin: Lipid metabolism > glycerolipid metabolism > phosphatidylcholine biosynthesis

Genes assigned to this bin (1):
- csav3_3g003720
